A KEGG organism pathway
Organism: Leptotrichia hofstadii (Prokaryotes > Bacteria > Fusobacteriota > Leptotrichia)
Genes are placed on KEGG's reference pathway by orthology. The organism may not use every step.
Only part of this genome's gene assignments is listed here.

Genes
- JCM16775_1850: dihydrofolate reductase subunit [K00287; EC 1.5.1.3]
- JCM16775_1507: methionine synthase [K00548; EC 2.1.1.13]
- JCM16775_1851: thymidylate synthase [K00560; EC 2.1.1.45]
- glyA (JCM16775_1108): serine hydroxymethyltransferase [K00600; EC 2.1.2.1]
- JCM16775_2077: 5-formyltetrahydrofolate cyclo-ligase [K01934; EC 6.3.3.2]

The pathway described above: Folate transport and metabolism - Leptotrichia hofstadii
KEGG pathway lhf04981
Class: Organismal Systems > Digestive system
